Organism: Setaria viridis
Source: MapMan bin assignment (PLAZA 5.0)

Sensing and signalling (16):
LOC117833491, LOC117835913, LOC117837575, LOC117840492, LOC117840630, LOC117845007, LOC117846137, LOC117846487, LOC117847791, LOC117849871, LOC117853070, LOC117854500, LOC117856939, LOC117864461, LOC117865475, LOC117866554

MapMan bin: External stimuli response > gravity
Identifier: 26.3
Parent bin: External stimuli response
Child terms with annotated genes: External stimuli response > gravity > sensing and signalling (16)
